Organism: Setaria viridis
Source: MapMan bin assignment (PLAZA 5.0)

Genes assigned to this bin (6):
- LOC117835867 (rho GDP-dissociation inhibitor 1)
- LOC117850510 (rho GDP-dissociation inhibitor 1)
- LOC117850511 (rho GDP-dissociation inhibitor 1)
- LOC117850749 (rho GDP-dissociation inhibitor 1)
- LOC117852908 (rho GDP-dissociation inhibitor 1)
- Sevir.5G281000

MapMan bin: Multi-process regulation > Rop-GTPase regulatory system > guanine nucleotide dissociation inhibitor (RopGDI)
Identifier: 27.4.4
Parent bin: Multi-process regulation > Rop-GTPase regulatory system
